Ribosome biogenesis in eukaryotes - Vibrio kanaloae
KEGG pathway vka03008
Organism: Vibrio kanaloae (Prokaryotes > Bacteria > other Gammaproteobacteria > Vibrio)
Genes are placed on KEGG's reference pathway by orthology. The organism may not use every step.
Class: Genetic Information Processing > Translation

Ribosomes are the cellular factories responsible for making proteins. In eukaryotes, ribosome biogenesis involves the production and correct assembly of four rRNAs and about 80 ribosomal proteins. It requires hundreds of factors not present in the mature particle. In the absence of these proteins, ribosome biogenesis is stalled and cell growth is terminated even under optimal growth conditions. The primary pre-rRNA transcript is assembled into the 90S pre-ribosome, which contains both 40S and 60S assembly factors. Within this complex, the pre-rRNA is cleaved. pre-60S ribosomes are subjected to several sequential processing steps in the nucleoplasm involving numerous assembly intermediates before it is exported to the cytoplasm and matured into the 60S ribosomal subunit. The pre-40S ribosome is matured to the small ribosomal subunit in the cytoplasm by cleavage.

Genes:
  rnc (BTD91_08715): ribonuclease III [K03685; EC 3.1.26.3]
  orn (BTD91_05140): oligoribonuclease [K13288; EC 3.1.-.-]
  BTD91_13255: serine protein kinase RIO [K07178; EC 2.7.11.1]
